# Folate biosynthesis - Pseudomonas quebecensis
KEGG pathway pqe00790
Organism: Pseudomonas quebecensis (Prokaryotes > Bacteria > other Gammaproteobacteria > Pseudomonas)
Projected from a reference pathway through KEGG orthologs, so not all of it need apply to this organism.
Only part of this genome's gene assignments is listed here.
Class: Metabolism > Metabolism of cofactors and vitamins

## PreQ1 biosynthesis, GTP => 7-Aminomethyl-7-deazaguanine (module M00988, complete in this genome)
1) GTP => Formamidopyrimidine nucleoside triphosphate. GTP + H2O <=> Formamidopyrimidine nucleoside triphosphate (R00428, EC 3.5.4.16). Catalysed by GTP cyclohydrolase IA: folE (OSC50_03440), folE (OSC50_07300); GTP cyclohydrolase IB: folE2 (OSC50_24835).
2) Formamidopyrimidine nucleoside triphosphate => 2,5-Diaminopyrimidine nucleoside triphosphate. Formamidopyrimidine nucleoside triphosphate + H2O <=> 2,5-Diaminopyrimidine nucleoside triphosphate + Formate (R05046, EC 3.5.4.16). Catalysed by GTP cyclohydrolase IA: folE; GTP cyclohydrolase IB: folE2.
3) 2,5-Diaminopyrimidine nucleoside triphosphate <=> 2,5-Diamino-6-(5'-triphosphoryl-3',4'-trihydroxy-2'-oxopentyl)-amino-4-oxopyrimidine (R05048, EC 3.5.4.16). Catalysed by GTP cyclohydrolase IA: folE; GTP cyclohydrolase IB: folE2.
4) 2,5-Diamino-6-(5'-triphosphoryl-3',4'-trihydroxy-2'-oxopentyl)-amino-4-oxopyrimidine => 7,8-Dihydroneopterin 3'-triphosphate. 7,8-Dihydroneopterin 3'-triphosphate + H2O <=> 2,5-Diamino-6-(5'-triphosphoryl-3',4'-trihydroxy-2'-oxopentyl)-amino-4-oxopyrimidine (R04639, EC 3.5.4.16). Catalysed by GTP cyclohydrolase IA: folE; GTP cyclohydrolase IB: folE2.
5) 7,8-Dihydroneopterin 3'-triphosphate => 6-Carboxy-5,6,7,8-tetrahydropterin. 7,8-Dihydroneopterin 3'-triphosphate + H2O <=> 6-Carboxy-5,6,7,8-tetrahydropterin + Acetaldehyde + Triphosphate (R09959, EC 4.1.2.50). Catalysed by 6-pyruvoyltetrahydropterin/6-carboxytetrahydropterin synthase: queD (OSC50_14985).
6) 6-Carboxy-5,6,7,8-tetrahydropterin => 7-Carboxy-7-carbaguanine. 6-Carboxy-5,6,7,8-tetrahydropterin <=> 7-Carboxy-7-carbaguanine + Ammonia (R10002, EC 4.3.99.3). Catalysed by 7-carboxy-7-deazaguanine synthase: queE (OSC50_04500).
7) 7-Carboxy-7-carbaguanine => 7-Cyano-7-carbaguanine. 2 ATP + Ammonia + 7-Carboxy-7-carbaguanine <=> 2 AMP + 2 Diphosphate + 7-Cyano-7-carbaguanine (R09978, EC 6.3.4.20). Catalysed by 7-cyano-7-deazaguanine synthase: queC (OSC50_03560).
8) 7-Cyano-7-carbaguanine => 7-Aminomethyl-7-carbaguanine. 7-Aminomethyl-7-carbaguanine + 2 NADP+ <=> 7-Cyano-7-carbaguanine + 2 NADPH + 2 H+ (R07605, EC 1.7.1.13). Catalysed by 7-cyano-7-deazaguanine reductase: queF (OSC50_16690).

## Tetrahydrofolate biosynthesis, GTP => THF (module M00126, partly present)
1) GTP => Formamidopyrimidine nucleoside triphosphate. Reaction R00428 (folE, folE2), as in step 1 of module M00988.
2) Formamidopyrimidine nucleoside triphosphate => 2,5-Diaminopyrimidine nucleoside triphosphate. Reaction R05046 (folE, folE2), as in step 2 of module M00988.
3) 2,5-Diaminopyrimidine nucleoside triphosphate => 2,5-Diamino-6-(5'-triphosphoryl-3',4'-trihydroxy-2'-oxopentyl)-amino-4-oxopyrimidine. Reaction R05048 (folE, folE2), as in step 3 of module M00988.
4) 2,5-Diamino-6-(5'-triphosphoryl-3',4'-trihydroxy-2'-oxopentyl)-amino-4-oxopyrimidine => 7,8-Dihydroneopterin 3'-triphosphate. Reaction R04639 (folE, folE2), as in step 4 of module M00988.
5) 7,8-Dihydroneopterin 3'-triphosphate => Dihydroneopterin phosphate. Reaction R04638.
6) Dihydroneopterin phosphate => 7,8-Dihydroneopterin. Reaction R04621.
7) 7,8-Dihydroneopterin => 6-(Hydroxymethyl)-7,8-dihydropterin. 7,8-Dihydroneopterin <=> Glycolaldehyde + 6-(Hydroxymethyl)-7,8-dihydropterin (R03504, EC 4.1.2.25). Catalysed by 7,8-dihydroneopterin aldolase/epimerase/oxygenase: folB (OSC50_01400).
8) 6-(Hydroxymethyl)-7,8-dihydropterin => 6-Hydroxymethyl-7,8-dihydropterin diphosphate. ATP + 6-(Hydroxymethyl)-7,8-dihydropterin <=> AMP + 6-Hydroxymethyl-7,8-dihydropterin diphosphate (R03503, EC 2.7.6.3). Catalysed by 2-amino-4-hydroxy-6-hydroxymethyldihydropteridine diphosphokinase: folK (OSC50_01405), folK (OSC50_03025).
9) From the product of step 7: 6-(Hydroxymethyl)-7,8-dihydropterin => Dihydropteroate. 6-(Hydroxymethyl)-7,8-dihydropterin + 4-Aminobenzoate <=> Dihydropteroate + H2O (R03066, EC 2.5.1.15). Catalysed by dihydropteroate synthase: folP (OSC50_02920).
10) From the product of step 8: 6-Hydroxymethyl-7,8-dihydropterin diphosphate => Dihydropteroate. 6-Hydroxymethyl-7,8-dihydropterin diphosphate + 4-Aminobenzoate <=> Diphosphate + Dihydropteroate (R03067, EC 2.5.1.15). Catalysed by dihydropteroate synthase: folP.
11) Dihydropteroate => Dihydrofolate. ATP + Dihydropteroate + L-Glutamate <=> ADP + Orthophosphate + Dihydrofolate (R02237, EC 6.3.2.12, 6.3.2.17). Catalysed by dihydrofolate synthase / folylpolyglutamate synthase: folC (OSC50_07990).
12) Dihydrofolate <=> Tetrahydrofolate. Tetrahydrofolate + NAD+ <=> Dihydrofolate + NADH + H+ (R00936, EC 1.5.1.3). Catalysed by dihydromonapterin reductase / dihydrofolate reductase: folM (OSC50_03445). Alternatively: Tetrahydrofolate + NADP+ <=> Dihydrofolate + NADPH + H+ (R00939, EC 1.5.1.3). Catalysed by dihydromonapterin reductase / dihydrofolate reductase: folM.

## Further reactions
- GTP => 2,5-Diamino-6-(5-phospho-D-ribosylamino)pyrimidin-4(3H)-one. GTP + 4 H2O <=> Formate + 2,5-Diamino-6-(5-phospho-D-ribosylamino)pyrimidin-4(3H)-one + 2 Orthophosphate (R00425, EC 3.5.4.25). Catalysed by GTP cyclohydrolase II: ribA (OSC50_02065), OSC50_19375; 3,4-dihydroxy 2-butanone 4-phosphate synthase / GTP cyclohydrolase II: ribBA (OSC50_02040).
- 7,8-Dihydroneopterin 3'-triphosphate => 6-Pyruvoyltetrahydropterin. 7,8-Dihydroneopterin 3'-triphosphate <=> 6-Pyruvoyltetrahydropterin + Triphosphate (R04286, EC 4.2.3.12). Catalysed by 6-pyruvoyltetrahydropterin/6-carboxytetrahydropterin synthase: queD.
- (8S)-3',8-Cyclo-7,8-dihydroguanosine 5'-triphosphate => Precursor Z. (8S)-3',8-Cyclo-7,8-dihydroguanosine 5'-triphosphate + H2O <=> Precursor Z + Diphosphate (R11372, EC 4.6.1.17). Catalysed by cyclic pyranopterin monophosphate synthase: moaC (OSC50_19355).
- Precursor Z => Molybdopterin. Precursor Z + 2 Thiocarboxy-[sulfur-carrier protein] <=> Molybdopterin + 2 Sulfur-carrier protein (R09395, EC 2.8.1.12). Catalysed by molybdopterin synthase catalytic subunit: moaE (OSC50_19345).
- Molybdopterin => Adenylated molybdopterin. ATP + Molybdopterin <=> Diphosphate + Adenylated molybdopterin (R09726, EC 2.7.7.75). Catalysed by molybdopterin adenylyltransferase: moaB (OSC50_15925).
- 7,8-Dihydroneopterin 3'-triphosphate <=> 7,8-Dihydromonapterin 3'-triphosphate (R11082, EC 5.1.99.7). Catalysed by D-erythro-7,8-dihydroneopterin triphosphate epimerase: folX (OSC50_03435).
- 7,8-Dihydroneopterin => 7,8-Dihydroxanthopterin. 7,8-Dihydroneopterin + Oxygen <=> 7,8-Dihydroxanthopterin + Formate + Glycolaldehyde (R11037, EC 1.13.11.81). Catalysed by 7,8-dihydroneopterin aldolase/epimerase/oxygenase: folB.
- 7,8-Dihydroneopterin <=> 7,8-Dihydromonapterin (R11073, EC 5.1.99.8). Catalysed by 7,8-dihydroneopterin aldolase/epimerase/oxygenase: folB.
- 7,8-Dihydromonapterin => 5,6,7,8-Tetrahydromonapterin. 5,6,7,8-Tetrahydromonapterin + NADP+ <=> 7,8-Dihydromonapterin + NADPH + H+ (R11019, EC 1.5.1.50). Catalysed by dihydromonapterin reductase / dihydrofolate reductase: folM.
- Tetrahydrofolate <=> THF-L-glutamate. ATP + Tetrahydrofolate + L-Glutamate <=> ADP + Orthophosphate + THF-L-glutamate (R00942, EC 6.3.2.17). Catalysed by dihydrofolate synthase / folylpolyglutamate synthase: folC.
- Tetrahydrobiopterin => 4a-Hydroxytetrahydrobiopterin. L-Phenylalanine + Tetrahydrobiopterin + Oxygen <=> L-Tyrosine + 4a-Hydroxytetrahydrobiopterin (R07211, EC 1.14.16.1). Catalysed by phenylalanine-4-hydroxylase: phhA (OSC50_06795).
- 4a-Hydroxytetrahydrobiopterin => Dihydrobiopterin. 4a-Hydroxytetrahydrobiopterin <=> Dihydrobiopterin + H2O (R04734, EC 4.2.1.96). Catalysed by 4a-hydroxytetrahydrobiopterin dehydratase: OSC50_06790.
- Molybdoenzyme molybdenum cofactor => Guanylyl molybdenum cofactor. Molybdoenzyme molybdenum cofactor + GTP <=> Guanylyl molybdenum cofactor + Diphosphate (R11581, EC 2.7.7.77). Catalysed by molybdenum cofactor guanylyltransferase: mobA (OSC50_15930).
- Chorismate => 4-Amino-4-deoxychorismate. Chorismate + L-Glutamine <=> 4-Amino-4-deoxychorismate + L-Glutamate (R01716, EC 2.6.1.85). Catalysed by para-aminobenzoate synthetase component I: pabB (OSC50_05880).
- 4-Amino-4-deoxychorismate => 4-Aminobenzoate. 4-Amino-4-deoxychorismate <=> 4-Aminobenzoate + Pyruvate (R05553, EC 4.1.3.38). Catalysed by 4-amino-4-deoxychorismate lyase: pabC (OSC50_05525).
- THF-polyglutamate <=> THF-polyglutamate. ATP + THF-polyglutamate(n) + L-Glutamate <=> ADP + Orthophosphate + THF-polyglutamate(n+1) (R04241, EC 6.3.2.17). Catalysed by dihydrofolate synthase / folylpolyglutamate synthase: folC.

## Modules complete in this genome
- PreQ1 biosynthesis, GTP => 7-Aminomethyl-7-deazaguanine (M00988)
